Glycogen metabolism in Drosophila grimshawi

Class: Glycan biosynthesis. Proteins placed by automatic annotation (unreviewed entries).

Other members. Genes: Dgri\GH11504 (Dgri_GH11504, B4JB19), Dgri\GH12383 (Dgri_GH12383, B4JIW0)
